Gluconeogenesis in Aminobacter aminovorans KCTC 2477

Genome GCF_001605015.1 (Alphaproteobacteria); 3 of 6 orthologous groups present.

- PpsA, Phosphoenolpyruvate synthase/pyruvate phosphate dikinase (COG0574; EC 2.7.9.1;EC 2.7.9.2): AA2016_RS23795 (WP_067964476.1, 888 aa)
- PckA, Phosphoenolpyruvate carboxykinase, ATP-dependent (COG1866; EC 4.1.1.49): AA2016_RS03855 (WP_067955751.1, 536 aa)
- SuhB, Archaeal fructose-1,6-bisphosphatase (COG0483; EC 3.1.3.11): AA2016_RS07070 (WP_067956845.1, 266 aa), AA2016_RS08130 (WP_067957381.1, 292 aa), AA2016_RS08135 (WP_083948478.1, 278 aa), AA2016_RS10055 (WP_067958329.1, 257 aa), AA2016_RS13270 (WP_067960024.1, 262 aa), AA2016_RS20925 (WP_067963347.1, 268 aa)
Not found in this genome: PckG (COG1274), Fbp (COG0158), FbpC (COG3855)
